Organism: Pseudocercospora fijiensis CIRAD86. Proteins placed by automatic annotation (unreviewed entries).

Sub-pathway: S-adenosyl-L-methionine from L-methionine
Step 1 of 1: methionine adenosyltransferase (EC 2.5.1.6). Genes: MYCFIDRAFT_204187 (M3AVC4)
  L-methionine + ATP + H2O = S-adenosyl-L-methionine + phosphate + diphosphate [RHEA:21080]

Pathway: S-adenosyl-L-methionine biosynthesis (amino-acid biosynthesis) in Pseudocercospora fijiensis CIRAD86.
